MapMan bin: Cytoskeleton organisation > microtubular network > microtubule dynamics > microtubule (MT) plus-end-tracking > MT plus-end-tracking protein (EB1)
Species: Phyllostachys edulis
Database: MapMan bin assignment (PLAZA 5.0)
Identifier: 20.1.5.1.1
Parent bin: Cytoskeleton organisation > microtubular network > microtubule dynamics > microtubule (MT) plus-end-tracking

Genes assigned to this bin (17):
PH02Gene11591, PH02Gene35974, PH02Gene08113, PH02Gene41392, PH02Gene28804, PH02Gene22813, PH02Gene41628, PH02Gene33735, PH02Gene51108, PH02Gene00506, PH02Gene01573, PH02Gene01584, PH02Gene01574, PH02Gene14859, PH02Gene01575, PH02Gene01576, PH02Gene03879
